Organism: Streptococcus gallolyticus. Proteins placed by automatic annotation (unreviewed entries).

Sub-pathway: (S)-dihydroorotate from bicarbonate
Step 1 of 3: carbamoyl-phosphate synthase (glutamine-hydrolyzing) (EC 6.3.5.5); glutaminase (EC 3.5.1.2). Genes: carA (SAMN05660328_103117, A0A139R7H7)
  hydrogencarbonate + L-glutamine + 2 ATP + H2O = carbamoyl phosphate + L-glutamate + 2 ADP + phosphate + 2 H(+) [RHEA:18633]
  L-glutamine + H2O = L-glutamate + NH4(+) [RHEA:15889]
Step 1 of 3: carbamoyl-phosphate synthase (glutamine-hydrolyzing) (EC 6.3.5.5); carbamoyl-phosphate synthase (ammonia) (EC 6.3.4.16). Genes: carB (SAMN05660328_103118, A0A1I7HIG5)
  hydrogencarbonate + L-glutamine + 2 ATP + H2O = carbamoyl phosphate + L-glutamate + 2 ADP + phosphate + 2 H(+) [RHEA:18633]
  hydrogencarbonate + NH4(+) + 2 ATP = carbamoyl phosphate + 2 ADP + phosphate + 2 H(+) [RHEA:18029]
Step 2 of 3: aspartate carbamoyltransferase (EC 2.1.3.2). Genes: pyrB (SAMN05660328_103116, A0A1I7HHJ6)
  carbamoyl phosphate + L-aspartate = N-carbamoyl-L-aspartate + phosphate + H(+) [RHEA:20013]
Step 3 of 3: dihydroorotase (EC 3.5.2.3). Genes: pyrC (SAMN05660328_101531, A0A139MND3)
  (S)-dihydroorotate + H2O = N-carbamoyl-L-aspartate + H(+) [RHEA:24296]

Sub-pathway: orotate from (S)-dihydroorotate (NAD(+) route)
Step 1 of 1: dihydroorotate dehydrogenase (NAD(+)) (EC 1.3.1.14). Genes: pyrD (SAMN05660328_101523, A0A139QQI6)
  (S)-dihydroorotate + NAD(+) = orotate + NADH + H(+) [RHEA:13513]
  (S)-dihydroorotate + A = orotate + AH2 [RHEA:18073]

Sub-pathway: UMP from orotate
Step 1 of 2: orotate phosphoribosyltransferase (EC 2.4.2.10). Genes: pyrE (SAMN05660328_101527, A0A060RJV7)
  orotidine 5'-phosphate + diphosphate = orotate + 5-phospho-alpha-D-ribose 1-diphosphate [RHEA:10380]
Step 2 of 2: orotidine-5'-phosphate decarboxylase (EC 4.1.1.23). Genes: pyrF (SAMN05660328_101525, A0A1I7FQ14)
  orotidine 5'-phosphate + H(+) = UMP + CO2 [RHEA:11596]

Not placed at a step:
Member: dihydroorotate oxidase (fumarate) (EC 1.3.98.1). Genes: pyrD (SAMN05660328_101127, A0A060RI83)
  (S)-dihydroorotate + fumarate = orotate + succinate [RHEA:30059]
  (S)-dihydroorotate + A = orotate + AH2 [RHEA:18073]
Other members. Genes: pyrK (SAMN05660328_101522, A0A1I7FQC5)

Pathway: UMP biosynthesis via de novo pathway (pyrimidine metabolism) in Streptococcus gallolyticus.
